Organism: Sulfitobacter marinus. Proteins placed by automatic annotation (unreviewed entries).

Sub-pathway: 7,8-dihydroneopterin triphosphate from GTP
Step 1 of 1: GTP cyclohydrolase I (EC 3.5.4.16). Genes: folE2 (SAMN04488040_1675, A0A1I6S022)
  GTP + H2O = 7,8-dihydroneopterin 3'-triphosphate + formate + H(+) [RHEA:17473]

Pathway: 7,8-dihydroneopterin triphosphate biosynthesis (cofactor biosynthesis) in Sulfitobacter marinus.
